Protoporphyrin-IX biosynthesis in Paraglaciecola hydrolytica

Class: Porphyrin-containing compound metabolism. Proteins placed by automatic annotation (unreviewed entries).

Sub-pathway: 5-aminolevulinate from L-glutamyl-tRNA(Glu)
Step 1 of 2: glutamyl-tRNA reductase (EC 1.2.1.70). Genes: hemA (AX660_04875, A0A136A6B2)
  (S)-4-amino-5-oxopentanoate + tRNA(Glu) + NADP(+) = L-glutamyl-tRNA(Glu) + NADPH + H(+) [RHEA:12344]
Step 2 of 2: glutamate-1-semialdehyde 2,1-aminomutase (EC 5.4.3.8). Genes: hemL (AX660_14195, A0A136A2C8)
  (S)-4-amino-5-oxopentanoate = 5-aminolevulinate [RHEA:14265]

Sub-pathway: coproporphyrinogen-III from 5-aminolevulinate
Step 1 of 4: porphobilinogen synthase (EC 4.2.1.24). Genes: AX660_07655 (A0A136A3T4)
  2 5-aminolevulinate = porphobilinogen + 2 H2O + H(+) [RHEA:24064]
Step 2 of 4: hydroxymethylbilane synthase (EC 2.5.1.61). Genes: hemC (AX660_03265, A0A148KKL0)
  4 porphobilinogen + H2O = hydroxymethylbilane + 4 NH4(+) [RHEA:13185]
Step 3 of 4: uroporphyrinogen-III synthase (EC 4.2.1.75). Genes: AX660_03260 (A0A148KKJ4)
  hydroxymethylbilane = uroporphyrinogen III + H2O [RHEA:18965]
Step 4 of 4: uroporphyrinogen decarboxylase (EC 4.1.1.37). Genes: hemE (AX660_09630, A0A136A5T8)
  uroporphyrinogen III + 4 H(+) = coproporphyrinogen III + 4 CO2 [RHEA:19865]

Sub-pathway: protoporphyrinogen-IX from coproporphyrinogen-III (O2 route)
Step 1 of 1: coproporphyrinogen oxidase (EC 1.3.3.3). Genes: hemF (AX660_08355, A0A136A471)
  coproporphyrinogen III + O2 + 2 H(+) = protoporphyrinogen IX + 2 CO2 + 2 H2O [RHEA:18257]

Sub-pathway: protoporphyrin-IX from protoporphyrinogen-IX
Step 1 of 1. Genes: AX660_13750 (A0A136A1U7)
  protoporphyrinogen IX + 3 A = protoporphyrin IX + 3 AH2 [RHEA:62000]
